# TGFA
Organism: Homo sapiens
Modification: phosphorylation
Evidence: text mining, prediction, high-throughput screens or automatic expansion of pathway diagrams; not curated as such by hand; the effect may be indirect
Protein name: Protransforming growth factor alpha

Proteins and sites reported downstream:
- CEBPB: Thr266 [REACH, Sparser; PMID 10635333]
- EGFR: Tyr1069 [Sparser; PMID 21722395]; Tyr1092 [Sparser; PMID 21722395, 23155381, 34991250]; Tyr1197 [Sparser; PMID 23155381, 34991250]
- ERBB2: Tyr1248 [REACH; PMID 16843263]
- GAB1: Tyr627 [REACH; PMID 19401591]
- GSK3A: Ser21 [REACH; PMID 19401591]; Ser65 [REACH; PMID 19401591]
- GSK3B: Ser9 [REACH; PMID 19401591]; Ser66 [REACH; PMID 19401591]
- PARD6A: Ser345 [Sparser; PMID 25756394]
- SMAD3: Thr179 [REACH; PMID 27746021]
- STAT3: Tyr705 [Sparser; PMID 26380299]